Hydrolases: acting on ester bonds (EC 3.1) in the metabolic network bigg_iAF1260 of Escherichia coli (strain K12)

- Histidinol-phosphatase (HISTP): L-histidinol phosphate + H2O => L-histidinol + phosphate [cytoplasm]. Genes: hisB. EC 3.1.3.15
- Hypothetical enyme (HYPOE): pyridoxamine 5'-phosphate + H2O => pyridoxamine + phosphate [cytoplasm]. EC 3.1.3.74
- Lysophospholipase L1 (2-acylglycerophosphotidate, n-C12:0) (periplasm) (LPLIPAL1A120pp): 1-dodecanoyl-sn-glycerol 3-phosphate + H2O => sn-glycerol 3-phosphate + H(+) + dodecanoate [periplasmic space]. Genes: tesA. EC 3.1.1.5
- Lysophospholipase L1 (2-acylglycerophosphotidate, n-C14:0) (periplasm) (LPLIPAL1A140pp): 1-tetradecanoyl-sn-glycerol 3-phosphate + H2O => sn-glycerol 3-phosphate + H(+) + tetradecanoate [periplasmic space]. Genes: tesA. EC 3.1.1.5
- Lysophospholipase L1 (2-acylglycerophosphotidate, n-C14:1) (periplasm) (LPLIPAL1A141pp): 1-(7Z-tetradecenoyl)-sn-glycero-3-phosphate(2-) + H2O => (9E)-tetradecenoic acid + sn-glycerol 3-phosphate + H(+) [periplasmic space]. Genes: tesA. EC 3.1.1.5
- Lysophospholipase L1 (2-acylglycerophosphotidate, n-C18:0) (periplasm) (LPLIPAL1A180pp): 1-octadecanoyl-sn-glycero-3-phosphate + H2O => sn-glycerol 3-phosphate + H(+) + octadecanoate [periplasmic space]. Genes: tesA. EC 3.1.1.5
- Lysophospholipase L1 (2-acylglycerophosphoglycerol, n-C12:0) (periplasm) (LPLIPAL1G120pp): 1-dodecanoyl-sn-glycero-3-phospho-(1'-sn-glycerol) + H2O => sn-glycero-3-phospho-(1'-rac-glycerol) + 2 H(+) + dodecanoate [periplasmic space]. Genes: tesA. EC 3.1.1.5
- Lysophospholipase L2 (2-acylglycerophosphotidate, n-C12:0) (LPLIPAL2A120): 2-dodecanoyl-sn-glycerol 3-phosphate + H2O => sn-glycerol 3-phosphate + dodecanoate [cytoplasm]. Genes: pldB. EC 3.1.1.5
- Lysophospholipase L2 (2-acylglycerophosphotidate, n-C14:0) (LPLIPAL2A140): 2-tetradecanoyl-sn-glycerol 3-phosphate + H2O => sn-glycerol 3-phosphate + tetradecanoate [cytoplasm]. Genes: pldB. EC 3.1.1.5
- Lysophospholipase L2 (2-acylglycerophosphotidate, n-C14:1) (LPLIPAL2A141): 2-tetradec-7-enoyl-sn-glycerol 3-phosphate + H2O => (9E)-tetradecenoic acid + sn-glycerol 3-phosphate [cytoplasm]. Genes: pldB. EC 3.1.1.5
- Lysophospholipase L2 (2-acylglycerophosphotidate, n-C16:0) (LPLIPAL2A160): 2-hexadecanoyl-sn-glycerol 3-phosphate + H2O => hexadecanoate + sn-glycerol 3-phosphate + 3 H(+) [cytoplasm]. Genes: pldB. EC 3.1.1.5
- Lysophospholipase L2 (2-acylglycerophosphotidate, n-C18:0) (LPLIPAL2A180): 2-octadecanoyl-sn-glycerol 3-phosphate + H2O => sn-glycerol 3-phosphate + 3 H(+) + octadecanoate [cytoplasm]. Genes: pldB. EC 3.1.1.5
- NADP phosphatase (NADPPPS): NADP(+) + H2O => NAD(+) + phosphate [cytoplasm]. EC 3.1.3.108, 3.1.3.2
- 5'-nucleotidase (dUMP) (NTD1pp): dUMP + H2O => 2'-deoxyuridine + phosphate [periplasmic space]. Genes: aphA or ushA. EC 3.1.3.5, 3.1.3.2
- 5'-nucleotidase (dUMP) (NTD1): dUMP + H2O => 2'-deoxyuridine + phosphate [cytoplasm]. Genes: yfbR or umpG or yjjG. EC 3.1.3.5, 3.1.3.89
- 5'-nucleotidase (dIMP) (periplasm) (NTD12pp): dIMP + H2O => 2'-deoxyinosine + phosphate [periplasmic space]. Genes: aphA or ushA. EC 3.1.3.5
- 5'-nucleotidase (dIMP) (NTD12): dIMP + H2O => 2'-deoxyinosine + phosphate [cytoplasm]. Genes: yfbR or umpG. EC 3.1.3.5, 3.1.3.89
- 5'-nucleotidase (dCMP) (NTD3pp): dCMP + H2O => 2'-deoxycytidine + phosphate [periplasmic space]. Genes: aphA or ushA. EC 3.1.3.5, 3.1.3.2
- 5'-nucleotidase (dCMP) (NTD3): dCMP + H2O => 2'-deoxycytidine + phosphate [cytoplasm]. Genes: yfbR or umpG. EC 3.1.3.5, 3.1.3.89
- 5'-nucleotidase (dTMP) (NTD5pp): dTMP + H2O => thymidine + phosphate [periplasmic space]. Genes: aphA or ushA. EC 3.1.3.5
- 5'-nucleotidase (dTMP) (NTD5): dTMP + H2O => thymidine + phosphate [cytoplasm]. Genes: yfbR or umpG or yjjG. EC 3.1.3.5, 3.1.3.89
- 5'-nucleotidase (dAMP) (NTD6pp): dAMP + H2O => 2'-deoxyadenosine + phosphate [periplasmic space]. Genes: aphA or ushA. EC 3.1.3.5, 3.1.3.2
- 5'-nucleotidase (dAMP) (NTD6): dAMP + H2O => 2'-deoxyadenosine + phosphate [cytoplasm]. Genes: yfbR or umpG. EC 3.1.3.5, 3.1.3.89
- Nucleoside triphosphate tripolyhydrolase (NTPTP1): dGTP + H2O => H(+) + triphosphate + 2'-deoxyguanosine [cytoplasm]. Genes: dgt. EC 3.1.5.1
- Phosphatidate phosphatase (periplasmic, n-C12:0) (PAPA120pp): 1,2-didodecanoyl-sn-glycerol 3-phosphate + H2O => H(+) + 1,2-Diacyl-sn-glycerol (didodecanoyl, n-C12:0) + phosphate [periplasmic space]. Genes: pgpB. EC 3.1.3.4
- Phosphatidate phosphatase (n-C12:0) (PAPA120): 1,2-didodecanoyl-sn-glycerol 3-phosphate + H2O => H(+) + 1,2-Diacyl-sn-glycerol (didodecanoyl, n-C12:0) + phosphate [cytoplasm]. Genes: pgpB. EC 3.1.3.4
- Phosphatidate phosphatase (periplasmic, n-C14:1) (PAPA141pp): 1,2-ditetradec-7-enoyl-sn-glycerol 3-phosphate + H2O => H(+) + 1,2-Diacyl-sn-glycerol (ditetradec-7-enoyl, n-C14:1) + phosphate [periplasmic space]. Genes: pgpB. EC 3.1.3.4
- Phosphatidate phosphatase (n-C14:1) (PAPA141): 1,2-ditetradec-7-enoyl-sn-glycerol 3-phosphate + H2O => H(+) + 1,2-Diacyl-sn-glycerol (ditetradec-7-enoyl, n-C14:1) + phosphate [cytoplasm]. Genes: pgpB. EC 3.1.3.4
- Phosphatidate phosphatase (periplasmic, n-C16:0) (PAPA160pp): 1,2-dihexadecanoyl-sn-glycero-3-phosphate + H2O => 1,2-dihexadecanoyl-sn-glycerol + phosphate [periplasmic space]. Genes: pgpB. EC 3.1.3.4
- Phosphatidate phosphatase (n-C16:0) (PAPA160): 1,2-dihexadecanoyl-sn-glycero-3-phosphate + H2O => 1,2-dihexadecanoyl-sn-glycerol + phosphate [cytoplasm]. Genes: pgpB. EC 3.1.3.4
- Phosphatidate phosphatase (periplasmic, n-C16:1) (PAPA161pp): 1,2-dihexadec-9-enoyl-sn-glycerol 3-phosphate + H2O => H(+) + 1,2-Diacyl-sn-glycerol (dihexadec-9-enoyl, n-C16:1) + phosphate [periplasmic space]. Genes: pgpB. EC 3.1.3.4
- Phosphatidate phosphatase (n-C16:1) (PAPA161): 1,2-dihexadec-9-enoyl-sn-glycerol 3-phosphate + H2O => H(+) + 1,2-Diacyl-sn-glycerol (dihexadec-9-enoyl, n-C16:1) + phosphate [cytoplasm]. Genes: pgpB. EC 3.1.3.4
- Phosphatidate phosphatase (periplasmic, n-C18:1) (PAPA181pp): 1,2-dioctadec-11-enoyl-sn-glycerol 3-phosphate + H2O => H(+) + 1,2-Diacyl-sn-glycerol (dioctadec-11-enoyl, n-C18:1) + phosphate [periplasmic space]. Genes: pgpB. EC 3.1.3.4
- Phosphatidate phosphatase (n-C18:1) (PAPA181): 1,2-dioctadec-11-enoyl-sn-glycerol 3-phosphate + H2O => H(+) + 1,2-Diacyl-sn-glycerol (dioctadec-11-enoyl, n-C18:1) + phosphate [cytoplasm]. Genes: pgpB. EC 3.1.3.4
- Pyridoxine 5-phosphate phosphatase (PDXPP): pyridoxine 5'-phosphate + H2O => pyridoxine + phosphate [cytoplasm]. EC 3.1.3.74
- Phosphoglycolate phosphatase (PGLYCP): 2-phosphoglycolate + H2O => glycolate + phosphate [cytoplasm]. Genes: gph. EC 3.1.3.18
- Phosphatidylglycerol phosphate phosphatase (periplasm, n-C14:0) (PGPP120pp): Phosphatidylglycerophosphate (didodecanoyl, n-C12:0) + H2O => dilauroyl phosphatidylglycerol + phosphate [periplasmic space]. Genes: pgpA or pgpB. EC 3.1.3.27
- Phosphatidylglycerol phosphate phosphatase (n-C14:0) (PGPP120): Phosphatidylglycerophosphate (didodecanoyl, n-C12:0) + H2O => dilauroyl phosphatidylglycerol + phosphate [cytoplasm]. Genes: pgpA or pgpB. EC 3.1.3.27
- Phosphatidylglycerol phosphate phosphatase (periplasm, n-C18:1) (PGPP181pp): Phosphatidylglycerophosphate (dioctadec-11-enoyl, n-C18:1) + H2O => H(+) + Phosphatidylglycerol (dioctadec-11-enoyl, n-C18:1) + phosphate [periplasmic space]. Genes: pgpA or pgpB. EC 3.1.3.27
- Phosphatidylglycerol phosphate phosphatase (n-C18:1) (PGPP181): Phosphatidylglycerophosphate (dioctadec-11-enoyl, n-C18:1) + H2O => H(+) + Phosphatidylglycerol (dioctadec-11-enoyl, n-C18:1) + phosphate [cytoplasm]. Genes: pgpA or pgpB. EC 3.1.3.27
- Phospholipase A1 (phosphatidate, n-C12:0) (periplasm) (PLIPA1A120pp): 1,2-didodecanoyl-sn-glycerol 3-phosphate + H2O => dodecanoate + 2-dodecanoyl-sn-glycerol 3-phosphate [periplasmic space]. Genes: pldA. EC 3.1.1.32
- Phospholipase A1 (phosphatidate, n-C14:0) (periplasm) (PLIPA1A140pp): dimyristoyl phosphatidic acid + H2O => tetradecanoate + 2-tetradecanoyl-sn-glycerol 3-phosphate [periplasmic space]. Genes: pldA. EC 3.1.1.32
- Phospholipase A1 (phosphatidate, n-C14:1) (periplasm) (PLIPA1A141pp): 1,2-ditetradec-7-enoyl-sn-glycerol 3-phosphate + H2O => (9E)-tetradecenoic acid + 2-tetradec-7-enoyl-sn-glycerol 3-phosphate [periplasmic space]. Genes: pldA. EC 3.1.1.32
- Phospholipase A1 (phosphatidylethanolamine, n-C16:0) (periplasm) (PLIPA1E160pp): 1,2-dihexadecanoyl-sn-glycero-3-phosphoethanolamine + H2O => hexadecanoate + H(+) + 2-hexadecanoyl-sn-glycero-3-phosphoethanolamine [periplasmic space]. Genes: pldA. EC 3.1.1.32
- Phospholipase A2 (phosphatidate, n-C12:0) (periplasm) (PLIPA2A120pp): 1,2-didodecanoyl-sn-glycerol 3-phosphate + H2O => 1-dodecanoyl-sn-glycerol 3-phosphate + 2 H(+) + dodecanoate [periplasmic space]. Genes: pldA. EC 3.1.1.4
- Phospholipase A2 (phosphatidate, n-C14:0) (periplasm) (PLIPA2A140pp): dimyristoyl phosphatidic acid + H2O => 1-tetradecanoyl-sn-glycerol 3-phosphate + H(+) + tetradecanoate [periplasmic space]. Genes: pldA. EC 3.1.1.4
- Phospholipase A2 (phosphatidate, n-C14:1) (periplasm) (PLIPA2A141pp): 1,2-ditetradec-7-enoyl-sn-glycerol 3-phosphate + H2O => (9E)-tetradecenoic acid + 2 H(+) + 1-(7Z-tetradecenoyl)-sn-glycero-3-phosphate(2-) [periplasmic space]. Genes: pldA. EC 3.1.1.4
- Phospho-L-threonine phosphatase (periplasmic) (PTHRpp): O-phospho-L-threonine + H2O => L-threonine + phosphate [periplasmic space]. Genes: aphA. EC 3.1.3.2
- Pyridoxal 5-phosphate phosphatase (PYDXPP): pyridoxal 5'-phosphate + H2O => pyridoxal + phosphate [cytoplasm]. EC 3.1.3.74
- Alpha-ribazole 5-phosphate phosphatase (RZ5PP): alpha-ribazole 5'-phosphate + H2O => alpha-ribazole + phosphate [cytoplasm]. Genes: cobC. EC 3.1.3.73
- S-Formylglutathione hydralase (SFGTHi): S-formylglutathione + H2O => H(+) + formate + glutathione [cytoplasm]. Genes: frmB or yeiG. EC 3.1.2.12
- Glycerophosphodiester phosphodiesterase (Glycerophosphoethanolamine) (GPDDA2pp): glycerophosphatidylethanolamine + H2O => sn-glycerol 3-phosphate + H(+) + ethanolamine [periplasmic space]. Genes: glpQ. EC 3.1.4.46
- Glycerophosphodiester phosphodiesterase (Glycerophosphoethanolamine) (GPDDA2): glycerophosphatidylethanolamine + H2O => sn-glycerol 3-phosphate + H(+) + ethanolamine [cytoplasm]. Genes: ugpQ. EC 3.1.4.46
- Lysophospholipase L1 (2-acylglycerophosphotidate, n-C16:0) (periplasm) (LPLIPAL1A160pp): 1-hexadecanoyl-sn-glycero-3-phosphate + H2O => hexadecanoate + sn-glycerol 3-phosphate + H(+) [periplasmic space]. Genes: tesA. EC 3.1.1.5
- Lysophospholipase L2 (2-acylglycerophosphoethanolamine, n-C16:0) (LPLIPAL2E160): 2-hexadecanoyl-sn-glycero-3-phosphoethanolamine + H2O => hexadecanoate + glycerophosphatidylethanolamine + H(+) [cytoplasm]. Genes: pldB. EC 3.1.1.5
- Lysophospholipase L2 (2-acylglycerophosphoethanolamine, n-C18:0) (LPLIPAL2E180): 2-octadecanoyl-sn-glycero-3-phosphoethanolamine zwitterion + H2O => glycerophosphatidylethanolamine + H(+) + octadecanoate [cytoplasm]. Genes: pldB. EC 3.1.1.5
- Mannose 6-phosphate phosphatase (MN6PP): alpha-D-mannose 6-phosphate + H2O => D-mannose + phosphate [cytoplasm]. Genes: ybiV. EC 3.1.3.23
- 5'-nucleotidase (dGMP) (NTD8pp): dGMP + H2O => 2'-deoxyguanosine + phosphate [periplasmic space]. Genes: aphA or ushA. EC 3.1.3.5, 3.1.3.2
- 5'-nucleotidase (dGMP) (NTD8): dGMP + H2O => 2'-deoxyguanosine + phosphate [cytoplasm]. Genes: yfbR or umpG. EC 3.1.3.5, 3.1.3.89
- Phosphatidylglycerol phosphate phosphatase (periplasm, n-C16:0) (PGPP160pp): Phosphatidylglycerophosphate (dihexadecanoyl, n-C16:0) + H(+) + H2O => dipalmitoyl phosphatidylglycerol + phosphate [periplasmic space]. Genes: pgpA or pgpB. EC 3.1.3.27
- Phosphatidylglycerol phosphate phosphatase (n-C16:0) (PGPP160): Phosphatidylglycerophosphate (dihexadecanoyl, n-C16:0) + H(+) + H2O => dipalmitoyl phosphatidylglycerol + phosphate [cytoplasm]. Genes: pgpA or pgpB. EC 3.1.3.27
- Phosphatidylglycerol phosphate phosphatase (periplasm, n-C16:1) (PGPP161pp): Phosphatidylglycerophosphate (dihexadec-9-enoyl, n-C16:1) + H2O => H(+) + Phosphatidylglycerol (dihexadec-9-enoyl, n-C16:1) + phosphate [periplasmic space]. Genes: pgpA or pgpB. EC 3.1.3.27
- Phosphatidylglycerol phosphate phosphatase (n-C16:1) (PGPP161): Phosphatidylglycerophosphate (dihexadec-9-enoyl, n-C16:1) + H2O => H(+) + Phosphatidylglycerol (dihexadec-9-enoyl, n-C16:1) + phosphate [cytoplasm]. Genes: pgpA or pgpB. EC 3.1.3.27
- Phosphatidylglycerol phosphate phosphatase (periplasm, n-C18:0) (PGPP180pp): Phosphatidylglycerophosphate (dioctadecanoyl, n-C18:0) + H(+) + H2O => distearoyl phosphatidylglycerol + phosphate [periplasmic space]. Genes: pgpA or pgpB. EC 3.1.3.27
- Phosphatidylglycerol phosphate phosphatase (n-C18:0) (PGPP180): Phosphatidylglycerophosphate (dioctadecanoyl, n-C18:0) + H(+) + H2O => distearoyl phosphatidylglycerol + phosphate [cytoplasm]. Genes: pgpA or pgpB. EC 3.1.3.27
- Phospholipase A1 (phosphatidate, n-C16:0) (periplasm) (PLIPA1A160pp): H(+) + 1,2-dihexadecanoyl-sn-glycero-3-phosphate + H2O => hexadecanoate + 2-hexadecanoyl-sn-glycerol 3-phosphate [periplasmic space]. Genes: pldA. EC 3.1.1.32
- Phospholipase A1 (phosphatidate, n-C18:0) (periplasm) (PLIPA1A180pp): 3-(Phosphonooxy)-1,2-propanediyl dioctadecanoate + H2O => H(+) + octadecanoate + 2-octadecanoyl-sn-glycerol 3-phosphate [periplasmic space]. Genes: pldA. EC 3.1.1.32
- Phospholipase A1 (phosphatidylethanolamine, n-C18:0) (periplasm) (PLIPA1E180pp): 1,2-distearoylphosphatidylethanolamine + H2O => H(+) + octadecanoate + 2-octadecanoyl-sn-glycero-3-phosphoethanolamine zwitterion [periplasmic space]. Genes: pldA. EC 3.1.1.32
- Phospholipase A2 (phosphatidate, n-C16:0) (periplasm) (PLIPA2A160pp): 1,2-dihexadecanoyl-sn-glycero-3-phosphate + H2O => hexadecanoate + H(+) + 1-hexadecanoyl-sn-glycero-3-phosphate [periplasmic space]. Genes: pldA. EC 3.1.1.4
- Phospholipase A2 (phosphatidate, n-C18:0) (periplasm) (PLIPA2A180pp): 3-(Phosphonooxy)-1,2-propanediyl dioctadecanoate + H2O => 3 H(+) + octadecanoate + 1-octadecanoyl-sn-glycero-3-phosphate [periplasmic space]. Genes: pldA. EC 3.1.1.4
- Fatty-acid-CoA thioesterase (hexadecenoate) (FACOAE161): (9Z)-hexadecenoyl-CoA + H2O => (9Z)-hexadecenoate + CoA + H(+) [cytoplasm]. Genes: tesB. EC 3.1.2.20
- 3-deoxy-manno-octulosonate-8-phosphatase (KDOPP): 3-deoxy-alpha-D-manno-2-octulosonate-8-phosphate + H2O => 3-deoxy-D-manno-octulosonate + phosphate [cytoplasm]. Genes: kdsC. EC 3.1.3.45
- 2',3'-cyclic-nucleotide phosphodiesterase (GMP) (periplasm) (23PDE9pp): 2',3'-cyclophospho-GMP + H2O => H(+) + 3'-GMP [periplasmic space]. Genes: cpdB. EC 3.1.4.16
- N-acetyl-D-galactosamine 1-phosphatase (periplasm) (ACGAL1PPpp): N-acetyl-alpha-D-galactosamine 1-phosphate + H2O => N-acetyl-D-galactosamine + phosphate [periplasmic space]. EC 3.1.3.10
- N-acetyl-D-glucosamine 1-phosphatase (periplasm) (ACGAM1PPpp): N-acetyl-alpha-D-glucosamine 1-phosphate + H2O => N-acetyl-D-glucosamine + phosphate [periplasmic space]. EC 3.1.3.10
- Enterochelin Esterase (ENTERES): enterobactin + 3 H2O => 2 H(+) + 3 N-(2,3-dihydroxybenzoyl)-L-serine [cytoplasm]. Genes: fes. EC 3.1.1
- Fatty-acid-CoA thioesterase (octadecenoate) (FACOAE181): (9Z)-octadecenoyl-CoA + H2O => CoA + (9Z)-octadecenoate + H(+) [cytoplasm]. Genes: tesB. EC 3.1.2.20
- 5'-nucleotidase (GMP) (NTD9pp): GMP + H2O => guanosine + phosphate [periplasmic space]. Genes: aphA or ushA. EC 3.1.3.5, 3.1.3.2
- 5'-nucleotidase (GMP) (NTD9): GMP + H2O => guanosine + phosphate [cytoplasm]. Genes: umpG. EC 3.1.3.5
- 5'-nucleotidase (XMP) (NTD10pp): XMP + H2O => xanthosine + phosphate [periplasmic space]. Genes: aphA or ushA. EC 3.1.3.5
- 5'-nucleotidase (XMP) (NTD10): XMP + H2O => xanthosine + phosphate [cytoplasm]. Genes: umpG. EC 3.1.3.5
- 5'-nucleotidase (IMP) (NTD11pp): IMP + H2O => inosine + phosphate [periplasmic space]. Genes: aphA or ushA. EC 3.1.3.5
- 5'-nucleotidase (IMP) (NTD11): IMP + H2O => inosine + phosphate [cytoplasm]. Genes: umpG. EC 3.1.3.5
- 5'-nucleotidase (UMP) (NTD2pp): UMP + H2O => uridine + phosphate [periplasmic space]. Genes: aphA or ushA. EC 3.1.3.5, 3.1.3.2
- 5'-nucleotidase (UMP) (NTD2): UMP + H2O => uridine + phosphate [cytoplasm]. Genes: umpG or yjjG. EC 3.1.3.5
- 5'-nucleotidase (AMP) (NTD7pp): AMP + H2O => adenosine + phosphate [periplasmic space]. Genes: aphA or ushA. EC 3.1.3.5, 3.1.3.2
- 5'-nucleotidase (AMP) (NTD7): AMP + H2O => adenosine + phosphate [cytoplasm]. Genes: umpG. EC 3.1.3.5
- Nucleoside triphosphate tripolyhydrolase (NTPTP2): GTP + H2O => guanosine + H(+) + triphosphate [cytoplasm]. Genes: dgt. EC 3.1.5.1
- 6-phosphogluconolactonase (PGL): 6-phospho-D-glucono-1,5-lactone + H2O => 6-phospho-D-gluconate + H(+) [cytoplasm]. Genes: pgl. EC 3.1.1.31
- Guanosine-3',5'-bis(diphosphate) 3'-diphosphatase (PPGPPDP): guanosine 3',5'-bis(diphosphate) + H2O => GDP + diphosphate + H(+) [cytoplasm]. Genes: spoT. EC 3.1.7.2
- D-galactose 1-phosphatase (GAL1PPpp): alpha-D-galactose 1-phosphate + H2O => alpha-D-galactose + phosphate [periplasmic space]. Genes: agp. EC 3.1.3.23, 3.1.3.94
- 2',3'-cyclic-nucleotide phosphodiesterase (AMP) (periplasm) (23PDE7pp): 2',3'-cyclophospho-AMP + H2O => 3'-AMP + H(+) [periplasmic space]. Genes: cpdB. EC 3.1.4.16
- 2',3'-cyclic-nucleotide phosphodiesterase (UMP) (periplasm) (23PDE2pp): 2',3'-cyclophospho-UMP + H2O => 3'-UMP + H(+) [periplasmic space]. Genes: cpdB. EC 3.1.4.16
- 3'-nucleotidase (UMP) (periplasm) (3NTD2pp): 3'-UMP + H2O => uridine + phosphate [periplasmic space]. Genes: cpdB. EC 3.1.3.6
- 3'-nucleotidase (AMP) (periplasm) (3NTD7pp): 3'-AMP + H2O => adenosine + phosphate [periplasmic space]. Genes: cpdB. EC 3.1.3.6
- 3'-nucleotidase (GMP) (periplasm) (3NTD9pp): 3'-GMP + H2O => guanosine + phosphate [periplasmic space]. Genes: cpdB. EC 3.1.3.6
- 3',5'-bisphosphate nucleotidase (BPNT): adenosine 3',5'-bisphosphate + H2O => AMP + phosphate [cytoplasm]. EC 3.1.3.7
- Fatty-acid-CoA thioesterase (decanoate) (FACOAE100): decanoyl-CoA + H2O => decanoate + CoA + H(+) [cytoplasm]. Genes: tesB. EC 3.1.2.20
- Fatty-acid-CoA thioesterase (dodecanoate) (FACOAE120): dodecanoyl-CoA + H2O => CoA + H(+) + dodecanoate [cytoplasm]. Genes: tesB. EC 3.1.2.20
- Fatty-acid-CoA thioesterase (tetradecanoate) (FACOAE140): tetradecanoyl-CoA + H2O => CoA + H(+) + tetradecanoate [cytoplasm]. Genes: tesB. EC 3.1.2.20
- Fatty-acid-CoA thioesterase (hexadecanoate) (FACOAE160): hexadecanoyl-CoA + H2O => hexadecanoate + CoA + H(+) [cytoplasm]. Genes: tesB. EC 3.1.2.20
- Fatty-acid-CoA thioesterase (octadecanoate) (FACOAE180): octadecanoyl-CoA + H2O => CoA + H(+) + octadecanoate [cytoplasm]. Genes: tesB. EC 3.1.2.20
- Fatty-acid-CoA thioesterase (hexanoate) (FACOAE60): hexanoyl-CoA + H2O => CoA + hexanoate + H(+) [cytoplasm]. Genes: tesB. EC 3.1.2.20
- Fatty-acid-CoA thioesterase (octanoate) (FACOAE80): octanoyl-CoA + H2O => CoA + H(+) + octanoate [cytoplasm]. Genes: tesB. EC 3.1.2.20
- Hydroxyacylglutathione hydrolase (GLYOX): (R)-S-lactoylglutathione + H2O => (R)-lactate + H(+) + glutathione [cytoplasm]. Genes: gloB. EC 3.1.2.6
- Glycerophosphodiester phosphodiesterase (Glycerophosphocholine) (GPDDA1pp): sn-glycerol 3-phosphocholine + H2O => sn-glycerol 3-phosphate + H(+) + choline [periplasmic space]. Genes: glpQ. EC 3.1.4.46
- Glycerophosphodiester phosphodiesterase (Glycerophosphocholine) (GPDDA1): sn-glycerol 3-phosphocholine + H2O => sn-glycerol 3-phosphate + H(+) + choline [cytoplasm]. Genes: ugpQ. EC 3.1.4.46
- Glycerophosphodiester phosphodiesterase (Glycerophosphoglycerol) (GPDDA4pp): sn-glycero-3-phospho-(1'-rac-glycerol) + H2O => sn-glycerol 3-phosphate + H(+) + glycerol [periplasmic space]. Genes: glpQ. EC 3.1.4.46
- Glycerophosphodiester phosphodiesterase (Glycerophosphoglycerol) (GPDDA4): sn-glycero-3-phospho-(1'-rac-glycerol) + H2O => sn-glycerol 3-phosphate + H(+) + glycerol [cytoplasm]. Genes: ugpQ. EC 3.1.4.46
- D-glycero-D-manno-heptose 1,7-bisphosphate phosphatase (GMHEPPA): D-glycero-beta-D-manno-heptose 1,7-bisphosphate + H2O => D-Glycero-D-manno-heptose 1-phosphate + phosphate [cytoplasm]. Genes: gmhB. EC 3.1.3.82
- Myo-inositol 1-phosphatase (MI1PP): 1D-myo-inositol 1-phosphate + H2O => myo-inositol + phosphate [cytoplasm]. Genes: suhB. EC 3.1.3.25
- Glycerophosphodiester phosphodiesterase (Glycerophosphoserine) (GPDDA3pp): sn-glycero-3-phospho-L-serine + H2O => sn-glycerol 3-phosphate + H(+) + L-serine [periplasmic space]. Genes: glpQ. EC 3.1.4.46
- Glycerophosphodiester phosphodiesterase (Glycerophosphoserine) (GPDDA3): sn-glycero-3-phospho-L-serine + H2O => sn-glycerol 3-phosphate + H(+) + L-serine [cytoplasm]. Genes: ugpQ. EC 3.1.4.46
- Trehalose-phosphatase (TRE6PP): alpha,alpha-trehalose 6-phosphate + H2O => alpha,alpha-trehalose + phosphate [cytoplasm]. Genes: otsB. EC 3.1.3.12
- Fructose-bisphosphatase (FBP): beta-D-fructose 1,6-bisphosphate + H2O => beta-D-fructose 6-phosphate + phosphate [cytoplasm]. Genes: fbp or glpX. EC 3.1.3.11
- Glycerol-3-phosphatase (G3PT): sn-glycerol 3-phosphate + H2O => glycerol + phosphate [cytoplasm]. Genes: ybiV. EC 3.1.3.21
- L-ascorbate 6-phosphate lactonase (ASCBPL): L-ascorbate 6-phosphate + H2O => 3-dehydro-L-gulonate 6-phosphate [cytoplasm]. Genes: ulaG. EC 3.1.1, 3.1.1.-
- Phospho-L-serine phosphatase (periplasmic) (PSP_Lpp): O-phospho-L-serine + H2O => L-serine + phosphate [periplasmic space]. Genes: aphA. EC 3.1.3.2
- Phosphoserine phosphatase (L-serine) (PSP_L): O-phospho-L-serine + H2O => L-serine + phosphate [cytoplasm]. Genes: serB. EC 3.1.3.3
- 5'-nucleotidase (CMP) (NTD4pp): CMP + H2O => cytidine + phosphate [periplasmic space]. Genes: aphA or ushA. EC 3.1.3.5, 3.1.3.2
- 5'-nucleotidase (CMP) (NTD4): CMP + H2O => cytidine + phosphate [cytoplasm]. Genes: umpG. EC 3.1.3.5
- Glycerophosphodiester phosphodiesterase (Glycerophosphoinositol) (GPDDA5pp): sn-glycero-3-phospho-1D-myo-inositol + H2O => myo-inositol + sn-glycerol 3-phosphate + H(+) [periplasmic space]. Genes: glpQ. EC 3.1.4.46
- Glycerophosphodiester phosphodiesterase (Glycerophosphoinositol) (GPDDA5): sn-glycero-3-phospho-1D-myo-inositol + H2O => myo-inositol + sn-glycerol 3-phosphate + H(+) [cytoplasm]. Genes: ugpQ. EC 3.1.4.46
- 3'-nucleotidase (CMP) (periplasm) (3NTD4pp): 3'-CMP + H2O => cytidine + phosphate [periplasmic space]. Genes: cpdB. EC 3.1.3.6
- Glucose-1-phosphatase (G1PPpp): D-glucopyranose 1-phosphate + H2O => D-glucose + phosphate [periplasmic space]. Genes: agp. EC 3.1.3.10
- Glucose-6-phosphate phosphatase (G6PP): D-glucose 6-phosphate + H2O => D-glucose + phosphate [cytoplasm]. Genes: ybiV. EC 3.1.3.9, 3.1.3.25
- Pyrimidine phosphatase (PMDPHT): 5-amino-6-(5-phospho-D-ribitylamino)uracil + H2O => 5-amino-6-(D-ribitylamino)uracil + phosphate [cytoplasm]. EC 3.1.3.104
- Fatty-acyl-ACP hydrolase (FA120ACPHi): Dodecanoyl-[acyl-carrier protein] + H2O => acyl carrier protein + dodecanoate [cytoplasm]. Genes: acpH. EC 3.1.2.21
- Fatty-acyl-ACP hydrolase (FA140ACPHi): myristoyl-[acyl-carrier protein] + H2O => acyl carrier protein + tetradecanoate [cytoplasm]. Genes: acpH. EC 3.1.2.14
- 2',3'-cyclic-nucleotide phosphodiesterase (CMP) (periplasm) (23PDE4pp): 2',3'-cyclophospho-CMP + H2O => H(+) + 3'-CMP [periplasmic space]. Genes: cpdB. EC 3.1.4.16
- 3',5'-cyclic-nucleotide phosphodiesterase (PDE1): 3',5'-cyclic AMP + H2O => AMP + H(+) [cytoplasm]. Genes: dosP. EC 3.1.4.53, 3.1.4.17, 3.1.4.35
- Fatty-acyl-ACP hydrolase (FA100ACPHi): Decanoyl-ACP (n-C10:0ACP) + H2O => decanoate + acyl carrier protein [cytoplasm]. Genes: acpH. EC 3.1.2.21
- Fatty-acyl-ACP hydrolase (FA141ACPHi): Cis-tetradec-7-enoyl-[acyl-carrier protein] (n-C14:1) + H2O => (9E)-tetradecenoic acid + acyl carrier protein [cytoplasm]. Genes: acpH. EC 3.1.2.14
- Fatty-acyl-ACP hydrolase (FA160ACPHi): palmitoyl-[acyl-carrier protein] + H2O => hexadecanoate + acyl carrier protein [cytoplasm]. Genes: acpH. EC 3.1.2.14
- Fatty-acyl-ACP hydrolase (FA161ACPHi): Cis-hexadec-9-enoyl-[acyl-carrier protein] (n-C16:1) + H2O => (9Z)-hexadecenoate + acyl carrier protein [cytoplasm]. Genes: acpH. EC 3.1.2.14
- Fatty-acyl-ACP hydrolase (FA80ACPHi): Octanoyl-ACP (n-C8:0ACP) + H2O => acyl carrier protein + octanoate [cytoplasm]. Genes: acpH. EC 3.1.2.21
- Glycerol 2-phosphate phosphatase (periplasmic) (G2PPpp): glycerol 2-phosphate + H2O => glycerol + phosphate [periplasmic space]. Genes: aphA. EC 3.1.3.2
